One subsystem of KBase model GCF_000009725.1, a genome-scale metabolic model of Synechocystis sp. PCC 6803: 17 reactions and 18 genes.
The model file names no subsystems; reactions are grouped by the subsystem or pathway that their identifiers have in BiGG, VMH, KEGG or MetaCyc, so a group may be only a fragment of its pathway.

reaction | equation | compartment | EC | gene rule | PMID
ATP:L-aspartate 4-phosphotransferase | ATP + L-Aspartate ⇌ ADP + 4-Phospho-L-aspartate | cytosol | 2.7.2.4 | SGL_RS17290 | -
L-Aspartate-4-semialdehyde:NADP+ oxidoreductase (phosphorylating) | NADPH + H+ + 4-Phospho-L-aspartate → NADP + Phosphate + L-Aspartate4-semialdehyde | cytosol | 1.2.1.11 | SGL_RS16920 | -
L-Homoserine:NAD+ oxidoreductase | NAD + L-Homoserine ⇌ NADH + H+ + L-Aspartate4-semialdehyde | cytosol | 1.1.1.3 | SGL_RS14120 | -
L-Homoserine:NADP+ oxidoreductase | NADP + L-Homoserine ⇌ NADPH + H+ + L-Aspartate4-semialdehyde | cytosol | 1.1.1.3 | SGL_RS14120 | -
ATP:(R)-glycerate 3-phosphotransferase | ATP + Glycerate ⇌ ADP + H+ + 3-Phosphoglycerate | cytosol | 2.7.1.31 | SGL_RS06360 | -
3-Phospho-D-glycerate:NAD+ 2-oxidoreductase | NAD + 3-Phosphoglycerate ⇌ NADH + H+ + 3-Phosphonooxypyruvate | cytosol | 1.1.1.95 | SGL_RS09555 and SGL_RS08600 | -
glycine:oxygen oxidoreductase (deaminating) | H2O + O2 + Glycine → NH3 + H2O2 + Glyoxalate | cytosol | 1.4.3.19, 1.4.3.2, 1.4.3.3 | SGL_RS14260 | -
ATP:L-homoserine O-phosphotransferase | ATP + L-Homoserine ⇌ ADP + H+ + O-Phospho-L-homoserine | cytosol | 2.7.1.39 | SGL_RS07645 | -
O-phospho-L-homoserine phosphate-lyase (adding water;L-threonine-forming) | H2O + O-Phospho-L-homoserine → Phosphate + L-Threonine | cytosol | 4.2.3.1, 4.2.99.2 | SGL_RS07980 and SGL_RS10720 | -
L-threonine ammonia-lyase (2-oxobutanoate-forming) | L-Threonine → NH3 + 2-Oxobutyrate | cytosol | 4.3.1.19 | SGL_RS06140 | -
D-Glycerate:NADP+ 2-oxidoreductase | NADP + Glycerate → NADPH + H+ + Hydroxypyruvate | cytosol | 1.1.1.79, 1.1.1.81 | - | -
L-Serine:pyruvate aminotransferase | L-Alanine + Hydroxypyruvate → Pyruvate + L-Serine | cytosol | 2.6.1.51 | - | -
5,10-Methylenetetrahydrofolate:glycine hydroxymethyltransferase | H2O + Glycine + 5-10-Methylenetetrahydrofolate ⇌ L-Serine + Tetrahydrofolate | cytosol | 2.1.2.1 | SGL_RS04690 | -
L-serine hydro-lyase [adding 1-C-(indol-3-yl)glycerol 3-phosphate; L-tryptophan and glyceraldehyde-3-phosphate-forming] | L-Serine + Indoleglycerol phosphate → H2O + L-Tryptophan + Glyceraldehyde3-phosphate | cytosol | 4.2.1.20 | SGL_RS16740 and SGL_RS03395 | -
S-aminomethyldihydrolipoylprotein:(6S)-tetrahydrofolate aminomethyltransferase (ammonia-forming) | Tetrahydrofolate + S-Aminomethyldihydrolipoylprotein → NH3 + 5-10-Methylenetetrahydrofolate + Dihydrolipolprotein | cytosol | 2.1.2.10 | SGL_RS07170 and SGL_RS12745 | -
dihydrolipoylprotein:NAD+ oxidoreductase | NAD + Dihydrolipolprotein ⇌ NADH + H+ + Lipoylprotein | cytosol | 1.8.1.4 | SGL_RS02780 or (SGL_RS07170 and SGL_RS11955) or SGL_RS07170 | -
glycine:lipoylprotein oxidoreductase (decarboxylating and acceptor-aminomethylating) | Glycine + H+ + Lipoylprotein → CO2 + S-Aminomethyldihydrolipoylprotein | cytosol | 1.4.4.2 | SGL_RS11955 | -

Subsystem: Glycine, serine and threonine metabolism